MapMan bin: Lipid metabolism > phytosterol metabolism
Species: Cucumis sativus
Database: MapMan bin assignment (MapMan store resource 536)
Identifier: 5.5
Parent bin: Lipid metabolism
Child terms with annotated genes: Lipid metabolism > phytosterol metabolism > plant sterol pathway (12); Lipid metabolism > phytosterol metabolism > phytosterol C4-demethylation complex (7); Lipid metabolism > phytosterol metabolism > phytosterol glycosylation (4); Lipid metabolism > phytosterol metabolism > phytosterol esterification (11); Lipid metabolism > phytosterol metabolism > phytosterol homeostasis (1)

Lipid metabolism > phytosterol metabolism > plant sterol pathway (12):
csav3_1g009570 csav3_3g032010 csav3_3g032020 csav3_3g036770 csav3_3g046140 csav3_4g002070 csav3_4g002240 csav3_4g009240 csav3_4g028790 csav3_6g051670 csav3_7g030530 csav3_7g033720

Lipid metabolism > phytosterol metabolism > phytosterol C4-demethylation complex (7):
csav3_3g003250 csav3_3g043290 csav3_4g013330 csav3_3g043300 csav3_3g015980 csav3_3g048380 csav3_6g031840

Lipid metabolism > phytosterol metabolism > phytosterol glycosylation (4):
csav3_1g044800, csav3_6g005200, csav3_7g025750, csav3_3g028750

Lipid metabolism > phytosterol metabolism > phytosterol esterification (11):
- csav3_3g028180
- csav3_7g021160
- csav3_3g031870
- csav3_7g019890
- csav3_7g021090
- csav3_7g019910
- csav3_3g031850
- csav3_7g021110
- csav3_3g031860
- csav3_3g031820
- csav3_7g016120

Lipid metabolism > phytosterol metabolism > phytosterol homeostasis (1):
- csav3_3g019120
